A KEGG organism pathway
Organism: Nicotiana tabacum (common tobacco) (Eukaryotes > Plants > Eudicots > Nightshade family)
Projected from a reference pathway through KEGG orthologs, so not all of it need apply to this organism.

## Genes
* 107806552: DNA-directed RNA polymerase I subunit 1-like [K02999; EC 2.7.7.6]
* 107816097: DNA-directed RNA polymerase I subunit 1 [K02999; EC 2.7.7.6]
* 107769073: uncharacterized protein LOC107769073 [K03000]
* 107816681: uncharacterized protein LOC107816681 [K03000]
* 107807249: DNA-directed RNA polymerase I subunit 2 [K03002; EC 2.7.7.6]
* 107817344: DNA-directed RNA polymerase I subunit 2-like [K03002; EC 2.7.7.6]
* 107766237: uncharacterized protein LOC107766237 [K03005]
* 107774854: LOW QUALITY PROTEIN: uncharacterized protein LOC107774854 [K03005]
* 107787017: uncharacterized protein LOC107787017 [K03005]
* 107766442: DNA-directed RNA polymerase II subunit 1-like [K03006; EC 2.7.7.6]
* rpb1 (107820355): DNA-directed RNA polymerase II subunit 1 [K03006; EC 2.7.7.6]
* 107770430: DNA-directed RNA polymerases II, IV and V subunit 11 [K03008]
* 107792672: DNA-directed RNA polymerases II, IV and V subunit 11-like [K03008]
* 107801458: DNA-directed RNA polymerases II, IV and V subunit 11-like [K03008]
* 107818685: DNA-directed RNA polymerases II, IV and V subunit 11 [K03008]
* 107771619: DNA-directed RNA polymerase II subunit RPB2-like [K03010; EC 2.7.7.6]
* 107788641: DNA-directed RNA polymerase II subunit RPB2-like [K03010; EC 2.7.7.6]
* 107812396: DNA-directed RNA polymerase II subunit RPB2-like [K03010; EC 2.7.7.6]
* 107818481: DNA-directed RNA polymerase II subunit RPB2-like [K03010; EC 2.7.7.6]
* 107789704: DNA-directed RNA polymerases II, IV and V subunit 3-like [K03011]
* 107832026: DNA-directed RNA polymerases II, IV and V subunit 3 [K03011]
* 107788077: DNA-directed RNA polymerase II subunit 4 [K03012]
* 107797199: DNA-directed RNA polymerase II subunit 4 [K03012]
* 107814052: DNA-directed RNA polymerases IV and V subunit 4 [K03012]
* 107816106: DNA-directed RNA polymerase II subunit 4 [K03012]
* 107819564: DNA-directed RNA polymerase II subunit 4 isoform X1 [K03012]
* 107822131: DNA-directed RNA polymerases IV and V subunit 4 [K03012]
* 107766974: DNA-directed RNA polymerases II and IV subunit 5A isoform X1 [K03013]
* 107773718: DNA-directed RNA polymerases II and IV subunit 5A-like [K03013]
* 107775202: DNA-directed RNA polymerase V subunit 5A isoform X1 [K03013]
* 107782767: DNA-directed RNA polymerases II and IV subunit 5A [K03013]
* 107804980: DNA-directed RNA polymerase V subunit 5A-like [K03013]
* 107810407: DNA-directed RNA polymerases II and IV subunit 5A-like [K03013]
* 142169428: DNA-directed RNA polymerases II and IV subunit 5A-like [K03013]
* 107770258: DNA-directed RNA polymerases II and V subunit 6B isoform X1 [K03014]
* 107793869: DNA-directed RNA polymerases II and V subunit 6B [K03014]
* 107810104: DNA-directed RNA polymerases II and V subunit 6B [K03014]
* 107759088: DNA-directed RNA polymerase II subunit RPB7 [K03015]
* 107784900: DNA-directed RNA polymerase II subunit RPB7 [K03015]
* 107803663: DNA-directed RNA polymerase II subunit RPB7 [K03015]
* 107771156: DNA-directed RNA polymerases II and V subunit 8A-like [K03016]
* 107786989: DNA-directed RNA polymerases II and V subunit 8A [K03016]
* 107796905: DNA-directed RNA polymerases II, IV and V subunit 8B [K03016]
* 107801754: DNA-directed RNA polymerases II, IV and V subunit 8B isoform X1 [K03016]
* 107815072: DNA-directed RNA polymerases II and V subunit 8A [K03016]
* 107832253: DNA-directed RNA polymerases II, IV and V subunit 8B-like [K03016]
* 107782281: DNA-directed RNA polymerases II, IV and V subunit 9A [K03017]
* 107799275: DNA-directed RNA polymerases II, IV and V subunit 9A [K03017]
* 107790357: DNA-directed RNA polymerase III subunit 1-like [K03018; EC 2.7.7.6]
* 107792633: DNA-directed RNA polymerase III subunit 1-like [K03018; EC 2.7.7.6]
* 107797308: DNA-directed RNA polymerase III subunit 1-like [K03018; EC 2.7.7.6]
* 107762077: uncharacterized protein LOC107762077 [K03019]
* 107800054: uncharacterized protein LOC107800054 isoform X1 [K03019]
* 107786875: uncharacterized protein LOC107786875 [K03020]
* 107828969: uncharacterized protein LOC107828969 isoform X3 [K03020]
* 107811698: DNA-directed RNA polymerase III subunit 2-like [K03021; EC 2.7.7.6]
* 107832626: DNA-directed RNA polymerase III subunit 2-like [K03021; EC 2.7.7.6]
* 107809327: uncharacterized protein LOC107809327 [K03022]
* 107831556: uncharacterized protein LOC107831556 [K03022]
* 107774832: uncharacterized protein LOC107774832 [K03023]
* 107813670: uncharacterized protein LOC107813670 isoform X1 [K03023]
* 107804681: uncharacterized protein LOC107804681 isoform X1 [K03024]
* 107816093: uncharacterized protein LOC107816093 [K03024]
* 107797154: uncharacterized protein LOC107797154 [K03025]
* 107802332: uncharacterized protein LOC107802332 [K03025]
* 107809998: uncharacterized protein LOC107809998 [K03025]
* 107811297: uncharacterized protein LOC107811297 [K03025]
* 107828615: uncharacterized protein LOC107828615 [K03025]
* 107773198: uncharacterized protein LOC107773198 [K03026]
* 107809460: uncharacterized protein LOC107809460 isoform X1 [K03026]
* 107824845: uncharacterized protein LOC107824845 isoform X1 [K03026]
* 107827370: uncharacterized protein LOC107827370 [K03026]
* 142166352: uncharacterized protein LOC142166352 [K03026]
* 107775895: uncharacterized protein LOC107775895 [K03027]
* 107787692: uncharacterized protein LOC107787692 [K03027]
* rpoA (800443): RNA polymerase alpha chain [K03040; EC 2.7.7.6]
* rpoB (800449): RNA polymerase beta chain [K03043; EC 2.7.7.6]
* rpoC1 (800521): RNA polymerase beta' chain [K03046; EC 2.7.7.6]
* rpoC2 (800532): RNA polymerase beta'' chain [K03046; EC 2.7.7.6]
* 107807280: uncharacterized protein LOC107807280 [K14721]
* 107827193: uncharacterized protein LOC107827193 [K14721]
* 107829383: uncharacterized protein LOC107829383 [K14721]
* 107766126: DNA-directed RNA polymerase IV subunit 1-like [K16250; EC 2.7.7.6]
* 107794854: DNA-directed RNA polymerase IV subunit 1-like [K16250; EC 2.7.7.6]
* 107772945: DNA-directed RNA polymerase V subunit 1 [K16251; EC 2.7.7.6]
* 107779009: DNA-directed RNA polymerase V subunit 1 [K16251; EC 2.7.7.6]
* 107760305: DNA-directed RNA polymerases IV and V subunit 2-like [K16252; EC 2.7.7.6]
* 107802798: DNA-directed RNA polymerases IV and V subunit 2-like [K16252; EC 2.7.7.6]
* 107785529: DNA-directed RNA polymerase V subunit 7-like isoform X2 [K16253]
* 107785530: DNA-directed RNA polymerase V subunit 7-like [K16253]
* 107807242: DNA-directed RNA polymerase V subunit 7-like [K16253]
* 107820955: DNA-directed RNA polymerase V subunit 7 [K16253]
* 107820958: DNA-directed RNA polymerase V subunit 7-like [K16253]
* 107828632: DNA-directed RNA polymerase V subunit 7 [K16253]
* 107812661: uncharacterized protein LOC107812661 isoform X1 [K25304]
* 107817299: uncharacterized protein LOC107817299 [K25304]

This pathway is RNA polymerase - Nicotiana tabacum (common tobacco).
KEGG pathway nta03020
Class: Genetic Information Processing > Transcription
